Organism: Populus trichocarpa
Source: MapMan bin assignment (PLAZA 5.0)

Subunit beta (2):
LOC7476239, LOC18100737

Subunit gamma (2):
LOC7461211, LOC7464033

Subunit delta (2):
LOC7482196 LOC7481806

Subunit zeta (3):
LOC18094824 LOC18095292 LOC18096792

MapMan bin: Vesicle trafficking > Golgi-ER retrograde trafficking > Coat protein I (COPI) coatomer machinery > coat protein complex > cargo adaptor F-subcomplex
Identifier: 22.2.1.1.4
Parent bin: Vesicle trafficking > Golgi-ER retrograde trafficking > Coat protein I (COPI) coatomer machinery > coat protein complex
Child terms with annotated genes: Vesicle trafficking > Golgi-ER retrograde trafficking > Coat protein I (COPI) coatomer machinery > coat protein complex > cargo adaptor F-subcomplex > subunit beta (2); Vesicle trafficking > Golgi-ER retrograde trafficking > Coat protein I (COPI) coatomer machinery > coat protein complex > cargo adaptor F-subcomplex > subunit gamma (2); Vesicle trafficking > Golgi-ER retrograde trafficking > Coat protein I (COPI) coatomer machinery > coat protein complex > cargo adaptor F-subcomplex > subunit delta (2); Vesicle trafficking > Golgi-ER retrograde trafficking > Coat protein I (COPI) coatomer machinery > coat protein complex > cargo adaptor F-subcomplex > subunit zeta (3)
